Clusters of the STRING functional association network
Organism: Lupinus angustifolius

Mixed, incl. Wound-induced protein WI12, and Non-membrane spanning protein tyrosine kinase activity: TanjilG_06781, TanjilG_17336, TanjilG_26618, TanjilG_07433, TanjilG_04411
Mixed, incl. Uncharacterized GPI-anchored protein At1g61900-lke, and Protein MIZU-KUSSEI 1-like, plant: TanjilG_22345, TanjilG_00601, TanjilG_18777, TanjilG_24213, TanjilG_32197, TanjilG_17687, TanjilG_07747, TanjilG_06149, TanjilG_17335, TanjilG_04566
Mixed, incl. Protein MIZU-KUSSEI 1-like, plant, and GRAS domain family: TanjilG_22345, TanjilG_17687, TanjilG_07747, TanjilG_06149, TanjilG_17335
Cyclophilin-like domain superfamily, and DDX41, DEAD-box helicase domain: TanjilG_19244, TanjilG_16437, TanjilG_13966, TanjilG_29311, TanjilG_24136, TanjilG_31634, TanjilG_28420, TanjilG_21496, TanjilG_17364, TanjilG_19460, TanjilG_30165, TanjilG_08051
Mixed, incl. Uncharacterized membrane protein At3g27390-like, and Protein of unknown function DUF3511: TanjilG_13643, TanjilG_13834, TanjilG_19252, TanjilG_25955, TanjilG_26395, TanjilG_26425
Mixed, incl. GAGA binding protein-like family, and NAC domain-containing protein SOG1-like: TanjilG_27432, TanjilG_27418, TanjilG_18095, TanjilG_19330, TanjilG_06546, TanjilG_07218, TanjilG_11685, TanjilG_12757, TanjilG_14351, TanjilG_17665, TanjilG_19886, TanjilG_11379, TanjilG_05149, TanjilG_27442, TanjilG_31386, TanjilG_30249, TanjilG_32222, TanjilG_24598, TanjilG_32954, TanjilG_04598, TanjilG_32835, TanjilG_29067, TanjilG_31439, TanjilG_19620
Mostly uncharacterized, incl. NAC domain-containing protein SOG1-like, and Negative regulation of cellulose biosynthetic process: TanjilG_27432, TanjilG_27418, TanjilG_19330, TanjilG_06546, TanjilG_07218, TanjilG_11685, TanjilG_12757, TanjilG_14351, TanjilG_11379, TanjilG_31386, TanjilG_30249, TanjilG_24598, TanjilG_32954, TanjilG_32835, TanjilG_31439, TanjilG_19620
Mixed, incl. NAC domain-containing protein SOG1-like, and Negative regulation of cellulose biosynthetic process: TanjilG_27432, TanjilG_27418, TanjilG_07218, TanjilG_11685, TanjilG_11379, TanjilG_30249, TanjilG_24598, TanjilG_32835, TanjilG_31439, TanjilG_19620
Mixed, incl. RPM1-interacting protein 4/NOI4, and Uncharacterized GPI-anchored protein At1g61900-lke: TanjilG_27432, TanjilG_07218, TanjilG_11685, TanjilG_30249, TanjilG_31439
DDX41, DEAD-box helicase domain, and Histone peptidyl-prolyl isomerization: TanjilG_13966, TanjilG_29311, TanjilG_28420, TanjilG_21496, TanjilG_30165, TanjilG_08051
Mixed, incl. Uncharacterized membrane protein At3g27390-like, and Phospholipase A1-II: TanjilG_17665, TanjilG_27442, TanjilG_32222, TanjilG_04598, TanjilG_29067
Mostly uncharacterized, incl. Protein of unknown function DUF677, and DESIGUAL/Modifying wall lignin-1/2: TanjilG_23021, TanjilG_06756, TanjilG_12987, TanjilG_06814, TanjilG_14830, TanjilG_10010, TanjilG_06109, TanjilG_07691, TanjilG_03644, TanjilG_03653, TanjilG_11630, TanjilG_10031, TanjilG_14240, TanjilG_11191, TanjilG_11658, TanjilG_11698, TanjilG_19627, TanjilG_22256, TanjilG_26736, TanjilG_02517, TanjilG_00585, TanjilG_25736, TanjilG_06943, TanjilG_15376, TanjilG_01018, TanjilG_20773, TanjilG_04809, TanjilG_05623, TanjilG_22043, TanjilG_21540, TanjilG_17206, TanjilG_17331, TanjilG_17370, TanjilG_17486, TanjilG_30248, TanjilG_30098, TanjilG_29814, TanjilG_03022, TanjilG_03378, TanjilG_03423, TanjilG_22844, TanjilG_24764, TanjilG_04278, TanjilG_18830, TanjilG_13206, TanjilG_13459, TanjilG_06393, TanjilG_18510
Mostly uncharacterized, incl. Protein of unknown function DUF677, and DESIGUAL/Modifying wall lignin-1/2: TanjilG_23021, TanjilG_06756, TanjilG_12987, TanjilG_06814, TanjilG_14830, TanjilG_06109, TanjilG_07691, TanjilG_03644, TanjilG_03653, TanjilG_11630, TanjilG_11658, TanjilG_11698, TanjilG_22256, TanjilG_26736, TanjilG_02517, TanjilG_00585, TanjilG_15376, TanjilG_20773, TanjilG_04809, TanjilG_05623, TanjilG_22043, TanjilG_21540, TanjilG_17206, TanjilG_17331, TanjilG_17370, TanjilG_30248, TanjilG_30098, TanjilG_03022, TanjilG_03378, TanjilG_03423, TanjilG_22844, TanjilG_24764, TanjilG_04278, TanjilG_13206, TanjilG_06393
Mixed, incl. Adaptor protein Cbl, N-terminal domain superfamily, and Response to nitric oxide: TanjilG_23021, TanjilG_06814, TanjilG_14830, TanjilG_06109, TanjilG_07691, TanjilG_03644, TanjilG_03653, TanjilG_22256, TanjilG_26736, TanjilG_00585, TanjilG_20773, TanjilG_04809, TanjilG_05623, TanjilG_22043, TanjilG_21540, TanjilG_17206, TanjilG_17331, TanjilG_17370, TanjilG_30098, TanjilG_03378, TanjilG_22844, TanjilG_24764, TanjilG_04278, TanjilG_06393
Mixed, incl. Response to nitric oxide, and DESIGUAL/Modifying wall lignin-1/2: TanjilG_23021, TanjilG_06814, TanjilG_14830, TanjilG_07691, TanjilG_03653, TanjilG_22256, TanjilG_26736, TanjilG_00585, TanjilG_20773, TanjilG_05623, TanjilG_22043, TanjilG_21540, TanjilG_17206, TanjilG_17331, TanjilG_17370, TanjilG_22844, TanjilG_24764, TanjilG_04278
Mostly uncharacterized, incl. GPI-anchored protein At5g19230-like, and GPI-anchored protein LORELEI-like: TanjilG_06814, TanjilG_14830, TanjilG_07691, TanjilG_03653, TanjilG_22256, TanjilG_26736, TanjilG_05623, TanjilG_21540, TanjilG_17206, TanjilG_17331, TanjilG_17370, TanjilG_24764, TanjilG_04278
Mixed, incl. GPI-anchored protein At5g19230-like, and GPI-anchored protein LORELEI-like: TanjilG_06814, TanjilG_03653, TanjilG_22256, TanjilG_26736, TanjilG_05623, TanjilG_17206, TanjilG_24764
Mixed, incl. NatB complex, and Acetyltransferase (GNAT) family: TanjilG_14830, TanjilG_07691, TanjilG_21540, TanjilG_17331, TanjilG_17370, TanjilG_04278
Mixed, incl. Response to nitric oxide, and Protein of unknown function DUF677: TanjilG_23021, TanjilG_00585, TanjilG_20773, TanjilG_22043, TanjilG_22844
Mixed, incl. Protein of unknown function DUF677, and Adaptor protein Cbl, N-terminal domain superfamily: TanjilG_06109, TanjilG_03644, TanjilG_04809, TanjilG_30098, TanjilG_03378, TanjilG_06393
Mixed, incl. Protein DMP, and RPM1-interacting protein 4/NOI4: TanjilG_06756, TanjilG_12987, TanjilG_11630, TanjilG_11658, TanjilG_11698, TanjilG_02517, TanjilG_15376, TanjilG_30248, TanjilG_03022, TanjilG_03423, TanjilG_13206
Mixed, incl. RPM1-interacting protein 4/NOI4, and NAC domain-containing protein SOG1-like: TanjilG_06756, TanjilG_11630, TanjilG_02517, TanjilG_15376, TanjilG_30248
Mixed, incl. Negative cofactor 2 complex, and Uncharacterized membrane protein At3g27390-like: TanjilG_10010, TanjilG_10031, TanjilG_14240, TanjilG_06943, TanjilG_01018, TanjilG_29814, TanjilG_13459, TanjilG_18510
Mixed, incl. Small auxin-up RNA, and Protein of unknown function DUF868, plant: TanjilG_26030, TanjilG_16550, TanjilG_16552, TanjilG_03766, TanjilG_16554, TanjilG_14038, TanjilG_03435, TanjilG_19803, TanjilG_16549, TanjilG_14881, TanjilG_14449, TanjilG_10778, TanjilG_16271, TanjilG_20477, TanjilG_06472, TanjilG_21727, TanjilG_17909, TanjilG_09644, TanjilG_07398, TanjilG_08112, TanjilG_29935, TanjilG_20753, TanjilG_05566, TanjilG_00524, TanjilG_17424, TanjilG_26293, TanjilG_30169, TanjilG_08622, TanjilG_23390, TanjilG_29868, TanjilG_03421, TanjilG_01325, TanjilG_01221, TanjilG_27823, TanjilG_27869, TanjilG_04203, TanjilG_22616, TanjilG_09410
Mixed, incl. Small auxin-up RNA, and Protein of unknown function DUF868, plant: TanjilG_26030, TanjilG_16550, TanjilG_16552, TanjilG_03766, TanjilG_16554, TanjilG_14038, TanjilG_16549, TanjilG_14449, TanjilG_10778, TanjilG_16271, TanjilG_20477, TanjilG_06472, TanjilG_21727, TanjilG_09644, TanjilG_07398, TanjilG_29935, TanjilG_20753, TanjilG_05566, TanjilG_00524, TanjilG_26293, TanjilG_30169, TanjilG_08622, TanjilG_23390, TanjilG_29868, TanjilG_01325, TanjilG_01221, TanjilG_27823, TanjilG_04203, TanjilG_22616, TanjilG_09410
Mixed, incl. Protein of unknown function DUF868, plant, and Glucomannan 4-beta-mannosyltransferase activity: TanjilG_26030, TanjilG_16550, TanjilG_16552, TanjilG_16554, TanjilG_14449, TanjilG_10778, TanjilG_16271, TanjilG_20477, TanjilG_21727, TanjilG_09644, TanjilG_29935, TanjilG_30169, TanjilG_08622, TanjilG_23390, TanjilG_29868, TanjilG_01325, TanjilG_09410
Mixed, incl. Protein of unknown function DUF868, plant, and Protein MIZU-KUSSEI 1-like, plant: TanjilG_16552, TanjilG_16554, TanjilG_14449, TanjilG_16271, TanjilG_21727, TanjilG_09644, TanjilG_29935, TanjilG_30169, TanjilG_08622, TanjilG_23390, TanjilG_29868, TanjilG_09410
Mixed, incl. Auxin efflux carrier, plant type, and Protein of unknown function DUF868, plant: TanjilG_16552, TanjilG_16271, TanjilG_09644, TanjilG_08622, TanjilG_23390, TanjilG_29868, TanjilG_09410
Mixed, incl. Protein MIZU-KUSSEI 1-like, plant, and Protein of unknown function DUF868, plant: TanjilG_16554, TanjilG_14449, TanjilG_21727, TanjilG_29935, TanjilG_30169
Mixed, incl. Glucomannan 4-beta-mannosyltransferase activity, and Mismatch repair (MMR) directed by MSH2:MSH3 (MutSbeta): TanjilG_26030, TanjilG_16550, TanjilG_10778, TanjilG_20477, TanjilG_01325
Mostly uncharacterized, incl. Transcription factor bHLH91-like, and Negative cofactor 2 complex: TanjilG_03766, TanjilG_14038, TanjilG_06472, TanjilG_07398, TanjilG_20753, TanjilG_05566, TanjilG_00524, TanjilG_26293, TanjilG_01221, TanjilG_27823, TanjilG_22616
Mixed, incl. Transcription factor bHLH91-like, and Negative cofactor 2 complex: TanjilG_03766, TanjilG_14038, TanjilG_07398, TanjilG_00524, TanjilG_26293, TanjilG_27823
Mixed, incl. Polysaccharide biosynthesis, and GAGA binding protein-like family: TanjilG_06472, TanjilG_20753, TanjilG_05566, TanjilG_01221, TanjilG_22616
Mixed, incl. G-patch domain, and 4Fe-4S single cluster domain of Ferredoxin I: TanjilG_23265, TanjilG_10646, TanjilG_25103, TanjilG_15134, TanjilG_07591, TanjilG_05346, TanjilG_05344, TanjilG_28729, TanjilG_24552, TanjilG_21512, TanjilG_21587, TanjilG_07508, TanjilG_07478, TanjilG_26210, TanjilG_19414, TanjilG_02983, TanjilG_28166, TanjilG_22475, TanjilG_29051, TanjilG_13367
Mixed, incl. Drought induced 19 protein (Di19), zinc-binding, and BTB/POZ domain-containing protein: TanjilG_03435, TanjilG_19803, TanjilG_17909, TanjilG_17424, TanjilG_03421, TanjilG_27869
Mostly uncharacterized, incl. F-box protein AUF1-like, and Protein EXORDIUM-like: TanjilG_14874, TanjilG_06577, TanjilG_09945, TanjilG_18199, TanjilG_07198, TanjilG_23935, TanjilG_19792, TanjilG_15166, TanjilG_01883, TanjilG_32426, TanjilG_02271, TanjilG_22137, TanjilG_05303, TanjilG_03424, TanjilG_27769
Mixed, incl. Putative S-adenosyl-L-methionine-dependent methyltransferase, and Xylem development: TanjilG_18199, TanjilG_23935, TanjilG_15166, TanjilG_22137, TanjilG_03424, TanjilG_27769
U2-type post-mRNA release spliceosomal complex, and 4Fe-4S single cluster domain of Ferredoxin I: TanjilG_10646, TanjilG_15134, TanjilG_05344, TanjilG_21512, TanjilG_21587, TanjilG_07478, TanjilG_26210, TanjilG_19414, TanjilG_02983, TanjilG_13367
4Fe-4S single cluster domain of Ferredoxin I, and U2-type post-mRNA release spliceosomal complex: TanjilG_21587, TanjilG_07478, TanjilG_26210, TanjilG_19414, TanjilG_02983
Mixed, incl. F-box protein AUF1-like, and Primary meristem tissue development: TanjilG_06577, TanjilG_01883, TanjilG_32426, TanjilG_02271, TanjilG_05303
